EMBL GEMs Nocardioides szechwanensis CGMCC 1 11147: Histidine metabolism
Organism: Nocardioides szechwanensis CGMCC 1 11147
16 reactions and 18 genes.
The model file names no subsystems; reactions are grouped by the subsystem or pathway that their identifiers have in BiGG, VMH, KEGG or MetaCyc, so a group may be only a fragment of its pathway.

reaction | equation | compartment | EC | gene rule | PMID
ALLTAHr: Allantoate amidinohydrolase  reversible | Allantoate + H2O <-> (-)-Ureidoglycolate + Urea | cytosol | 3.5.3.4 | WP_091025578.1 | -
PRPPS: Phosphoribosylpyrophosphate synthetase | ATP + Alpha-D-Ribose 5-phosphate <-> AMP + H+ + 5-Phospho-alpha-D-ribose 1-diphosphate | cytosol | 2.7.6.1 | WP_091023980.1 or WP_091024907.1 | -
ATPPRT: ATP phosphoribosyltransferase | ATP + 5-Phospho-alpha-D-ribose 1-diphosphate -> Diphosphate + 1-(5-Phosphoribosyl)-ATP | cytosol | 2.4.2.17 | WP_091025913.1 | -
PRATPP: Phosphoribosyl-ATP pyrophosphatase | H2O + 1-(5-Phosphoribosyl)-ATP -> H+ + Diphosphate + 1-(5-Phosphoribosyl)-AMP | cytosol | 3.6.1.31 | WP_091025914.1 | -
PRAMPC: Phosphoribosyl-AMP cyclohydrolase | H2O + 1-(5-Phosphoribosyl)-AMP -> 1-(5-Phosphoribosyl)-5-[(5-phosphoribosylamino)methylideneamino]imidazole-4-carboxamide | cytosol | 3.5.4.19 | WP_091022070.1 | -
PRMICI: 1-(5-phosphoribosyl)-5-[(5-phosphoribosylamino)methylideneamino)imidazole-4-carboxamide isomerase | 1-(5-Phosphoribosyl)-5-[(5-phosphoribosylamino)methylideneamino]imidazole-4-carboxamide <-> 5-[(5-phospho-1-deoxyribulos-1-ylamino)methylideneamino]-1-(5-phosphoribosyl)imidazole-4-carboxamide | cytosol | 5.3.1.16 | WP_091022059.1 | -
IG3PS: Imidazole-glycerol-3-phosphate synthase | L-Glutamine + 5-[(5-phospho-1-deoxyribulos-1-ylamino)methylideneamino]-1-(5-phosphoribosyl)imidazole-4-carboxamide -> 5-Amino-1-(5-Phospho-D-ribosyl)imidazole-4-carboxamide + D-erythro-1-(Imidazol-4-yl)glycerol 3-phosphate + L-Glutamate + H+ | cytosol | 4.1.3.- | WP_091022061.1 | -
IGPDH: Imidazoleglycerol-phosphate dehydratase | D-erythro-1-(Imidazol-4-yl)glycerol 3-phosphate -> H2O + 3-(Imidazol-4-yl)-2-oxopropyl phosphate | cytosol | 4.2.1.19 | WP_091022054.1 | -
HSTPT: Histidinol-phosphate transaminase | L-Glutamate + 3-(Imidazol-4-yl)-2-oxopropyl phosphate -> 2-Oxoglutarate + L-Histidinol phosphate | cytosol | 2.6.1.9 | WP_091022052.1 or WP_091025420.1 | -
HISTP: Histidinol-phosphatase | H2O + L-Histidinol phosphate -> L-Histidinol + Phosphate | cytosol | 3.1.3.15 | WP_091025100.1 | -
HISTD: Histidinol dehydrogenase | H2O + L-Histidinol + 2 NAD+ -> 3 H+ + L-Histidine + 2 NADH | cytosol | 1.1.1.23 | WP_091022050.1 | -
HISDr: Histidase r | L-Histidine -> Ammonium + Urocanate | cytosol | 4.3.1.3 | WP_091025476.1 | -
URCN: Urocanase | H2O + Urocanate -> 4-Imidazolone-5-propanoate | cytosol | 4.2.1.49 | WP_091025477.1 | -
IZPN: Imidazolonepropionase | H2O + 4-Imidazolone-5-propanoate -> H+ + N-Formimidoyl-L-glutamate | cytosol | 3.5.2.7 | WP_091021724.1 or WP_091025579.1 | -
FORGLUIH | 2 H+ + H2O + N-Formimidoyl-L-glutamate -> Ammonia + N-Formyl-L-glutamate | cytosol | 3.5.3.13 | WP_091025489.1 | -
NFORGLUAH: N-Formyl-L-glutamate amidohydrolase | H2O + N-Formyl-L-glutamate -> Formate + L-Glutamate + 2 H+ | cytosol | 3.5.1.68 | - | -

Genes: WP_091025578.1, WP_091025913.1, WP_091025489.1, WP_091025476.1, WP_091022050.1, WP_091025100.1, WP_091022052.1, WP_091025420.1, WP_091022061.1, WP_091022054.1, WP_091021724.1, WP_091025579.1, WP_091022070.1, WP_091025914.1, WP_091022059.1, WP_091023980.1, WP_091024907.1, WP_091025477.1